# OBART01G25240 targets (part 7 of 8)

Organism: Oryza barthii
Source: PlantRegMap
Method: promoter scan with the factor's binding motif, no further support

Genes with the motif in their promoter, continued:
OBART08G20240, OBART08G20250, OBART08G20270, OBART08G20290, OBART08G20300, OBART08G20320, OBART08G20330, OBART08G20340, OBART08G20390, OBART08G20410, OBART08G20430, OBART08G20460, OBART08G20470, OBART08G20480, OBART08G20490, OBART08G20530, OBART08G20550, OBART08G20560, OBART08G20590, OBART08G20620, OBART08G20660, OBART08G20690, OBART08G20710, OBART08G20730, OBART08G20740,
OBART08G20750, OBART08G20760, OBART08G20770, OBART08G20780, OBART08G20800, OBART08G20810, OBART08G20820, OBART08G20870, OBART08G20890, OBART08G20900, OBART08G20920, OBART08G20950, OBART08G20970, OBART08G21010, OBART08G21020, OBART08G21030, OBART08G21050, OBART08G21070, OBART08G21080, OBART08G21090, OBART08G21110, OBART08G21130, OBART08G21150, OBART08G21160, OBART08G21170,
OBART08G21180, OBART08G21220, OBART08G21250, OBART08G21290, OBART08G21300, OBART08G21310, OBART08G21340, OBART08G21350, OBART08G21360, OBART08G21370, OBART08G21380, OBART08G21400, OBART08G21430, OBART08G21440, OBART08G21470, OBART08G21490, OBART08G21530, OBART08G21540, OBART08G21570, OBART08G21580, OBART08G21590, OBART08G21600, OBART08G21610, OBART08G21640, OBART08G21650,
OBART08G21660, OBART08G21700, OBART08G21770, OBART08G21780, OBART08G21790, OBART08G21800, OBART08G21830, OBART08G21840, OBART08G21890, OBART08G21900, OBART08G21910, OBART08G21930, OBART08G21940, OBART08G21950, OBART08G21960, OBART08G21970, OBART08G21990, OBART08G22020, OBART08G22030, OBART08G22070, OBART08G22080, OBART08G22100, OBART08G22130, OBART08G22150, OBART08G22190,
OBART08G22230, OBART08G22240, OBART08G22260, OBART08G22280, OBART08G22310, OBART08G22320, OBART08G22330, OBART08G22340, OBART08G22350, OBART08G22380, OBART08G22390, OBART08G22410, OBART08G22420, OBART08G22450, OBART08G22490, OBART08G22520, OBART08G22530, OBART08G22540, OBART08G22550, OBART08G22560, OBART08G22570, OBART08G22590, OBART08G22630, OBART08G22690, OBART08G22700,
OBART08G22710, OBART08G22720, OBART08G22760, OBART08G22780, OBART08G22790, OBART08G22810, OBART08G22820, OBART08G22830, OBART08G22850, OBART08G22920, OBART08G23120, OBART08G23130, OBART08G23140, OBART08G23150, OBART08G23160, OBART08G23180, OBART08G23210, OBART08G23220, OBART08G23270, OBART08G23290, OBART08G23310, OBART08G23320, OBART08G23330, OBART08G23340, OBART08G23350,
OBART08G23360, OBART08G23370, OBART08G23380, OBART08G23430, OBART08G23440, OBART08G23460, OBART08G23470, OBART08G23510, OBART08G23520, OBART08G23560, OBART08G23580, OBART08G23630, OBART08G23640, OBART08G23690, OBART08G23710, OBART08G23730, OBART08G23800, OBART08G23810, OBART08G23830, OBART08G23880, OBART08G23890, OBART08G23900, OBART08G23910, OBART08G23920, OBART08G23930,
OBART08G23960, OBART08G23970, OBART08G23980, OBART08G23990, OBART08G24000, OBART08G24020, OBART08G24030, OBART08G24050, OBART08G24060, OBART09G00040, OBART09G00060, OBART09G00070, OBART09G00080, OBART09G00090, OBART09G00110, OBART09G00120, OBART09G00150, OBART09G00160, OBART09G00170, OBART09G00210, OBART09G00220, OBART09G00260, OBART09G00280, OBART09G00380, OBART09G00420,
OBART09G00450, OBART09G00470, OBART09G00480, OBART09G00500, OBART09G00510, OBART09G00530, OBART09G00540, OBART09G00550, OBART09G00560, OBART09G00610, OBART09G00620, OBART09G00640, OBART09G00690, OBART09G00730, OBART09G00740, OBART09G00750, OBART09G00760, OBART09G00770, OBART09G00800, OBART09G00850, OBART09G00870, OBART09G00920, OBART09G00950, OBART09G00970, OBART09G01000,
OBART09G01040, OBART09G01050, OBART09G01080, OBART09G01100, OBART09G01110, OBART09G01120, OBART09G01140, OBART09G01150, OBART09G01190, OBART09G01240, OBART09G01270, OBART09G01280, OBART09G01330, OBART09G01350, OBART09G01410, OBART09G01420, OBART09G01430, OBART09G01440, OBART09G01480, OBART09G01490, OBART09G01510, OBART09G01560, OBART09G01570, OBART09G01600, OBART09G01610,
OBART09G01630, OBART09G01660, OBART09G01670, OBART09G01720, OBART09G01750, OBART09G01840, OBART09G01860, OBART09G01920, OBART09G01940, OBART09G02010, OBART09G02100, OBART09G02110, OBART09G02150, OBART09G02160, OBART09G02230, OBART09G02240, OBART09G02280, OBART09G02290, OBART09G02310, OBART09G02340, OBART09G02420, OBART09G02440, OBART09G02500, OBART09G02510, OBART09G02590,
OBART09G02600, OBART09G02630, OBART09G02650, OBART09G02660, OBART09G02670, OBART09G02680, OBART09G02690, OBART09G02760, OBART09G02770, OBART09G02780, OBART09G02830, OBART09G02840, OBART09G02860, OBART09G02870, OBART09G02880, OBART09G03000, OBART09G03030, OBART09G03040, OBART09G03080, OBART09G03130, OBART09G03180, OBART09G03200, OBART09G03220, OBART09G03240, OBART09G03260,
OBART09G03270, OBART09G03280, OBART09G03310, OBART09G03320, OBART09G03400, OBART09G03440, OBART09G03450, OBART09G03470, OBART09G03570, OBART09G03590, OBART09G03600, OBART09G03620, OBART09G03630, OBART09G03660, OBART09G03670, OBART09G03700, OBART09G03720, OBART09G03730, OBART09G03750, OBART09G03760, OBART09G03770, OBART09G03790, OBART09G03800, OBART09G03810, OBART09G03830,
OBART09G03850, OBART09G03860, OBART09G03870, OBART09G03880, OBART09G03910, OBART09G03920, OBART09G03930, OBART09G04050, OBART09G04130, OBART09G04190, OBART09G04210, OBART09G04220, OBART09G04260, OBART09G04300, OBART09G04310, OBART09G04340, OBART09G04350, OBART09G04380, OBART09G04400, OBART09G04420, OBART09G04430, OBART09G04440, OBART09G04480, OBART09G04490, OBART09G04500,
OBART09G04510, OBART09G04550, OBART09G04680, OBART09G04690, OBART09G04700, OBART09G04740, OBART09G04760, OBART09G04830, OBART09G04850, OBART09G04920, OBART09G04940, OBART09G04950, OBART09G04980, OBART09G04990, OBART09G05040, OBART09G05060, OBART09G05150, OBART09G05230, OBART09G05300, OBART09G05310, OBART09G05340, OBART09G05360, OBART09G05390, OBART09G05420, OBART09G05450,
OBART09G05470, OBART09G05480, OBART09G05490, OBART09G05500, OBART09G05510, OBART09G05540, OBART09G05550, OBART09G05560, OBART09G05570, OBART09G05590, OBART09G05620, OBART09G05630, OBART09G05640, OBART09G05650, OBART09G05760, OBART09G05770, OBART09G05800, OBART09G05820, OBART09G05830, OBART09G05910, OBART09G05960, OBART09G05970, OBART09G05980, OBART09G06060, OBART09G06090,
OBART09G06120, OBART09G06130, OBART09G06140, OBART09G06150, OBART09G06160, OBART09G06220, OBART09G06240, OBART09G06270, OBART09G06310, OBART09G06320, OBART09G06330, OBART09G06370, OBART09G06430, OBART09G06450, OBART09G06490, OBART09G06630, OBART09G06650, OBART09G06660, OBART09G06670, OBART09G06690, OBART09G06710, OBART09G06800, OBART09G06840, OBART09G06850, OBART09G06880,
OBART09G06940, OBART09G07000, OBART09G07040, OBART09G07050, OBART09G07070, OBART09G07110, OBART09G07120, OBART09G07150, OBART09G07190, OBART09G07260, OBART09G07270, OBART09G07280, OBART09G07290, OBART09G07310, OBART09G07320, OBART09G07340, OBART09G07350, OBART09G07390, OBART09G07410, OBART09G07420, OBART09G07430, OBART09G07450, OBART09G07460, OBART09G07480, OBART09G07500,
OBART09G07520, OBART09G07550, OBART09G07580, OBART09G07600, OBART09G07610, OBART09G07680, OBART09G07700, OBART09G07710, OBART09G07730, OBART09G07760, OBART09G07790, OBART09G07810, OBART09G07840, OBART09G07850, OBART09G07870, OBART09G07880, OBART09G07890, OBART09G07900, OBART09G07910, OBART09G07920, OBART09G07970, OBART09G07990, OBART09G08000, OBART09G08030, OBART09G08080,
OBART09G08090, OBART09G08110, OBART09G08120, OBART09G08130, OBART09G08140, OBART09G08160, OBART09G08180, OBART09G08200, OBART09G08220, OBART09G08230, OBART09G08250, OBART09G08290, OBART09G08300, OBART09G08330, OBART09G08340, OBART09G08360, OBART09G08380, OBART09G08390, OBART09G08410, OBART09G08420, OBART09G08430, OBART09G08480, OBART09G08510, OBART09G08530, OBART09G08540,
OBART09G08550, OBART09G08580, OBART09G08590, OBART09G08640, OBART09G08680, OBART09G08700, OBART09G08720, OBART09G08740, OBART09G08760, OBART09G08800, OBART09G08860, OBART09G08900, OBART09G08950, OBART09G08960, OBART09G08970, OBART09G08980, OBART09G09000, OBART09G09010, OBART09G09040, OBART09G09050, OBART09G09060, OBART09G09080, OBART09G09100, OBART09G09130, OBART09G09160,
OBART09G09190, OBART09G09220, OBART09G09230, OBART09G09240, OBART09G09260, OBART09G09310, OBART09G09320, OBART09G09340, OBART09G09350, OBART09G09380, OBART09G09390, OBART09G09400, OBART09G09420, OBART09G09450, OBART09G09460, OBART09G09470, OBART09G09490, OBART09G09500, OBART09G09510, OBART09G09540, OBART09G09560, OBART09G09590, OBART09G09630, OBART09G09670, OBART09G09720,
OBART09G09740, OBART09G09790, OBART09G09800, OBART09G09880, OBART09G09900, OBART09G09940, OBART09G09960, OBART09G10010, OBART09G10020, OBART09G10030, OBART09G10040, OBART09G10060, OBART09G10070, OBART09G10080, OBART09G10090, OBART09G10100, OBART09G10110, OBART09G10120, OBART09G10160, OBART09G10170, OBART09G10190, OBART09G10200, OBART09G10260, OBART09G10300, OBART09G10310,
OBART09G10340, OBART09G10350, OBART09G10360, OBART09G10370, OBART09G10400, OBART09G10420, OBART09G10430, OBART09G10450, OBART09G10460, OBART09G10490, OBART09G10500, OBART09G10520, OBART09G10530, OBART09G10540, OBART09G10560, OBART09G10570, OBART09G10600, OBART09G10620, OBART09G10710, OBART09G10720, OBART09G10730, OBART09G10790, OBART09G10800, OBART09G10840, OBART09G10880,
OBART09G10900, OBART09G10910, OBART09G10950, OBART09G10980, OBART09G10990, OBART09G11000, OBART09G11040, OBART09G11050, OBART09G11060, OBART09G11090, OBART09G11140, OBART09G11160, OBART09G11170, OBART09G11180, OBART09G11190, OBART09G11200, OBART09G11220, OBART09G11230, OBART09G11250, OBART09G11270, OBART09G11330, OBART09G11340, OBART09G11380, OBART09G11390, OBART09G11410,
OBART09G11420, OBART09G11430, OBART09G11450, OBART09G11470, OBART09G11480, OBART09G11500, OBART09G11510, OBART09G11520, OBART09G11530, OBART09G11560, OBART09G11570, OBART09G11590, OBART09G11600, OBART09G11610, OBART09G11620, OBART09G11630, OBART09G11640, OBART09G11660, OBART09G11670, OBART09G11700, OBART09G11750, OBART09G11770, OBART09G11780, OBART09G11810, OBART09G11830,
OBART09G11850, OBART09G11870, OBART09G11890, OBART09G11900, OBART09G11920, OBART09G11950, OBART09G11960, OBART09G11970, OBART09G11990, OBART09G12020, OBART09G12040, OBART09G12100, OBART09G12120, OBART09G12140, OBART09G12190, OBART09G12230, OBART09G12330, OBART09G12340, OBART09G12390, OBART09G12420, OBART09G12470, OBART09G12500, OBART09G12520, OBART09G12530, OBART09G12570,
OBART09G12600, OBART09G12610, OBART09G12630, OBART09G12640, OBART09G12650, OBART09G12670, OBART09G12720, OBART09G12730, OBART09G12790, OBART09G12800, OBART09G12810, OBART09G12840, OBART09G12900, OBART09G12920, OBART09G12930, OBART09G12950, OBART09G13090, OBART09G13130, OBART09G13140, OBART09G13200, OBART09G13220, OBART09G13240, OBART09G13250, OBART09G13260, OBART09G13270,
OBART09G13280, OBART09G13320, OBART09G13340, OBART09G13350, OBART09G13370, OBART09G13380, OBART09G13410, OBART09G13420, OBART09G13430, OBART09G13470, OBART09G13480, OBART09G13490, OBART09G13500, OBART09G13520, OBART09G13540, OBART09G13590, OBART09G13620, OBART09G13700, OBART09G13720, OBART09G13730, OBART09G13740, OBART09G13790, OBART09G13800, OBART09G13860, OBART09G13870,
OBART09G13910, OBART09G13930, OBART09G13950, OBART09G13980, OBART09G14000, OBART09G14010, OBART09G14050, OBART09G14070, OBART09G14080, OBART09G14110, OBART09G14160, OBART09G14170, OBART09G14180, OBART09G14220, OBART09G14230, OBART09G14270, OBART09G14290, OBART09G14310, OBART09G14330, OBART09G14360, OBART09G14470, OBART09G14480, OBART09G14490, OBART09G14510, OBART09G14540,
OBART09G14550, OBART09G14560, OBART09G14570, OBART09G14580, OBART09G14610, OBART09G14650, OBART09G14660, OBART09G14670, OBART09G14680, OBART09G14690, OBART09G14700, OBART09G14720, OBART09G14750, OBART09G14760, OBART09G14800, OBART09G14810, OBART09G14820, OBART09G14830, OBART09G14840, OBART09G14860, OBART09G14870, OBART09G14890, OBART09G14910, OBART09G14960, OBART09G14980,
OBART09G14990, OBART09G15000, OBART09G15020, OBART09G15040, OBART09G15060, OBART09G15070, OBART09G15080, OBART09G15090, OBART09G15100, OBART09G15120, OBART09G15140, OBART09G15150, OBART09G15200, OBART09G15210, OBART09G15250, OBART09G15260, OBART09G15290, OBART09G15300, OBART09G15310, OBART09G15350, OBART09G15360, OBART09G15370, OBART09G15380, OBART09G15390, OBART09G15400,
OBART09G15420, OBART09G15430, OBART09G15440, OBART09G15450, OBART09G15480, OBART09G15490, OBART09G15500, OBART09G15540, OBART09G15560, OBART09G15590, OBART09G15600, OBART09G15610, OBART09G15630, OBART09G15640, OBART09G15650, OBART09G15660, OBART09G15670, OBART09G15680, OBART09G15700, OBART09G15720, OBART09G15730, OBART09G15740, OBART09G15760, OBART09G15770, OBART09G15810,
OBART09G15820, OBART09G15870, OBART09G15900, OBART09G15930, OBART09G15940, OBART09G15970, OBART09G16000, OBART09G16010, OBART09G16030, OBART09G16040, OBART09G16090, OBART09G16140, OBART09G16160, OBART09G16170, OBART09G16180, OBART09G16220, OBART09G16250, OBART09G16270, OBART09G16310, OBART09G16360, OBART09G16370, OBART09G16380, OBART09G16390, OBART09G16410, OBART09G16430,
OBART09G16440, OBART09G16450, OBART09G16460, OBART09G16470, OBART09G16500, OBART09G16520, OBART09G16540, OBART09G16550, OBART09G16610, OBART09G16630, OBART09G16640, OBART09G16670, OBART09G16680, OBART09G16690, OBART09G16700, OBART09G16720, OBART09G16740, OBART09G16760, OBART09G16780, OBART09G16800, OBART09G16810, OBART09G16820, OBART09G16830, OBART09G16900, OBART09G16930,
OBART09G16940, OBART09G16960, OBART09G17000, OBART09G17010, OBART09G17020, OBART09G17030, OBART09G17060, OBART09G17070, OBART09G17090, OBART09G17100, OBART09G17110, OBART09G17150, OBART09G17170, OBART09G17200, OBART09G17210, OBART09G17220, OBART09G17230, OBART09G17240, OBART09G17250, OBART09G17270, OBART09G17280, OBART09G17290, OBART09G17310, OBART09G17330, OBART09G17340,
OBART09G17350, OBART09G17360, OBART09G17370, OBART09G17400, OBART09G17440, OBART09G17460, OBART09G17470, OBART09G17480, OBART09G17500, OBART09G17510, OBART09G17530, OBART09G17540, OBART09G17550, OBART09G17570, OBART09G17580, OBART09G17590, OBART09G17610, OBART09G17620, OBART09G17650, OBART09G17670, OBART09G17680, OBART09G17720, OBART09G17740, OBART09G17750, OBART09G17790,
OBART09G17830, OBART09G17900, OBART09G17930, OBART09G17940, OBART09G17950, OBART09G17960, OBART09G17990, OBART09G18000, OBART09G18010, OBART09G18020, OBART09G18030, OBART09G18040, OBART09G18060, OBART09G18080, OBART09G18100, OBART09G18130, OBART09G18170, OBART09G18190, OBART09G18200, OBART09G18210, OBART09G18220, OBART09G18230, OBART09G18240, OBART09G18260, OBART09G18300,
OBART09G18320, OBART09G18330, OBART09G18360, OBART09G18370, OBART09G18390, OBART09G18400, OBART09G18460, OBART09G18480, OBART09G18490, OBART09G18530, OBART09G18550, OBART09G18560, OBART09G18570, OBART09G18580, OBART09G18600, OBART09G18610, OBART09G18700, OBART09G18740, OBART09G18770, OBART09G18790, OBART09G18820, OBART09G18840, OBART09G18870, OBART09G18890, OBART09G18910,
OBART09G18940, OBART09G18960, OBART09G18970, OBART09G18980, OBART09G19000, OBART09G19010, OBART09G19040, OBART09G19050, OBART09G19060, OBART09G19070, OBART09G19110, OBART09G19120, OBART09G19130, OBART09G19140, OBART09G19150, OBART09G19160, OBART09G19170, OBART09G19190, OBART09G19200, OBART09G19220, OBART09G19240, OBART09G19250, OBART09G19260, OBART09G19270, OBART09G19290,
OBART09G19300, OBART09G19340, OBART09G19360, OBART09G19370, OBART09G19380, OBART09G19390, OBART09G19410, OBART09G19430, OBART09G19440, OBART09G19450, OBART09G19500, OBART09G19540, OBART09G19560, OBART09G19570, OBART09G19580, OBART09G19600, OBART09G19620, OBART09G19640, OBART09G19690, OBART09G19710, OBART09G19730, OBART09G19740, OBART09G19750, OBART09G19780, OBART09G19790,
OBART09G19810, OBART09G19820, OBART09G19830, OBART09G19840, OBART09G19850, OBART09G19860, OBART09G19880, OBART09G19890, OBART09G19960, OBART09G19970, OBART09G19980, OBART09G20030, OBART09G20070, OBART09G20080, OBART09G20100, OBART09G20110, OBART09G20150, OBART09G20160, OBART09G20260, OBART09G20300, OBART09G20320, OBART09G20350, OBART09G20360, OBART09G20370, OBART09G20390,
OBART09G20420, OBART09G20480, OBART09G20510, OBART09G20520, OBART09G20560, OBART10G00020, OBART10G00030, OBART10G00050, OBART10G00060, OBART10G00090, OBART10G00110, OBART10G00130, OBART10G00140, OBART10G00170, OBART10G00180, OBART10G00200, OBART10G00210, OBART10G00230, OBART10G00240, OBART10G00250, OBART10G00260, OBART10G00280, OBART10G00360, OBART10G00370, OBART10G00380,
OBART10G00460, OBART10G00470, OBART10G00480, OBART10G00500, OBART10G00530, OBART10G00540, OBART10G00550, OBART10G00620, OBART10G00630, OBART10G00640, OBART10G00650, OBART10G00670, OBART10G00680, OBART10G00690, OBART10G00700, OBART10G00720, OBART10G00780, OBART10G00820, OBART10G00840, OBART10G00850, OBART10G00860, OBART10G00970, OBART10G00980, OBART10G01000, OBART10G01010,
OBART10G01020, OBART10G01040, OBART10G01060, OBART10G01070, OBART10G01080, OBART10G01120, OBART10G01150, OBART10G01160, OBART10G01210, OBART10G01230, OBART10G01260, OBART10G01300, OBART10G01330, OBART10G01380, OBART10G01520, OBART10G01620, OBART10G01640, OBART10G01670, OBART10G01700, OBART10G01740, OBART10G01800, OBART10G01820, OBART10G01990, OBART10G02010, OBART10G02020,
OBART10G02030, OBART10G02040, OBART10G02100, OBART10G02110, OBART10G02140, OBART10G02160, OBART10G02240, OBART10G02250, OBART10G02270, OBART10G02320, OBART10G02330, OBART10G02340, OBART10G02350, OBART10G02390, OBART10G02400, OBART10G02410, OBART10G02420, OBART10G02430, OBART10G02440, OBART10G02450, OBART10G02510, OBART10G02520, OBART10G02530, OBART10G02540, OBART10G02550,
OBART10G02570, OBART10G02590, OBART10G02620, OBART10G02630, OBART10G02650, OBART10G02670, OBART10G02680, OBART10G02700, OBART10G02710, OBART10G02740, OBART10G02750, OBART10G02760, OBART10G02770, OBART10G02800, OBART10G02810, OBART10G02850, OBART10G02860, OBART10G02890, OBART10G02900, OBART10G02910, OBART10G02940, OBART10G02950, OBART10G02960, OBART10G03010, OBART10G03020,
OBART10G03060, OBART10G03080, OBART10G03100, OBART10G03120, OBART10G03130, OBART10G03250, OBART10G03260, OBART10G03320, OBART10G03330, OBART10G03340, OBART10G03350, OBART10G03360, OBART10G03410, OBART10G03470, OBART10G03480, OBART10G03540, OBART10G03550, OBART10G03570, OBART10G03590, OBART10G03630, OBART10G03640, OBART10G03680, OBART10G03700, OBART10G03710, OBART10G03720,
OBART10G03730, OBART10G03750, OBART10G03760, OBART10G03770, OBART10G03780, OBART10G03820, OBART10G03840, OBART10G03850, OBART10G03920, OBART10G04070, OBART10G04120, OBART10G04140, OBART10G04160, OBART10G04180, OBART10G04190, OBART10G04250, OBART10G04260, OBART10G04270, OBART10G04310, OBART10G04350, OBART10G04370, OBART10G04390, OBART10G04410, OBART10G04420, OBART10G04460,
OBART10G04480, OBART10G04490, OBART10G04500, OBART10G04520, OBART10G04540, OBART10G04560, OBART10G04600, OBART10G04610, OBART10G04680, OBART10G04710, OBART10G04720, OBART10G04740, OBART10G04750, OBART10G04770, OBART10G04800, OBART10G04940, OBART10G04950, OBART10G04990, OBART10G05000, OBART10G05050, OBART10G05130, OBART10G05170, OBART10G05310, OBART10G05340, OBART10G05380,
OBART10G05400, OBART10G05480, OBART10G05530, OBART10G05540, OBART10G05560, OBART10G05610, OBART10G05630, OBART10G05640, OBART10G05650, OBART10G05720, OBART10G05750, OBART10G05760, OBART10G05780, OBART10G05820, OBART10G05840, OBART10G05850, OBART10G05930, OBART10G05970, OBART10G05980, OBART10G06020, OBART10G06040, OBART10G06050, OBART10G06060, OBART10G06090, OBART10G06110,
OBART10G06160, OBART10G06320, OBART10G06370, OBART10G06430, OBART10G06530, OBART10G06570, OBART10G06610, OBART10G06650, OBART10G06660, OBART10G06670, OBART10G06700, OBART10G06730, OBART10G06780, OBART10G06790, OBART10G06800, OBART10G06840, OBART10G06870, OBART10G06880, OBART10G06890, OBART10G06980, OBART10G07010, OBART10G07040, OBART10G07060, OBART10G07070, OBART10G07080,
OBART10G07110, OBART10G07120, OBART10G07130, OBART10G07150, OBART10G07170, OBART10G07180, OBART10G07210, OBART10G07230, OBART10G07270, OBART10G07280, OBART10G07310, OBART10G07410, OBART10G07480, OBART10G07490, OBART10G07530, OBART10G07550, OBART10G07570, OBART10G07620, OBART10G07640, OBART10G07660, OBART10G07670, OBART10G07690, OBART10G07720, OBART10G07760, OBART10G07800,
OBART10G07850, OBART10G07860, OBART10G07870, OBART10G07920, OBART10G07930, OBART10G07940, OBART10G08040, OBART10G08070, OBART10G08080, OBART10G08120, OBART10G08140, OBART10G08150, OBART10G08160, OBART10G08180, OBART10G08190, OBART10G08210, OBART10G08230, OBART10G08240, OBART10G08250, OBART10G08260, OBART10G08270, OBART10G08300, OBART10G08310, OBART10G08340, OBART10G08360,
OBART10G08380, OBART10G08430, OBART10G08440, OBART10G08450, OBART10G08490, OBART10G08500, OBART10G08510, OBART10G08550, OBART10G08560, OBART10G08570, OBART10G08580, OBART10G08610, OBART10G08660, OBART10G08670, OBART10G08680, OBART10G08690, OBART10G08700, OBART10G08710, OBART10G08720, OBART10G08740, OBART10G08760, OBART10G08770, OBART10G08780, OBART10G08790, OBART10G08810,
OBART10G08820, OBART10G08840, OBART10G08850, OBART10G08870, OBART10G08880, OBART10G08890, OBART10G08900, OBART10G08920, OBART10G08930, OBART10G09000, OBART10G09020, OBART10G09040, OBART10G09060, OBART10G09070, OBART10G09080, OBART10G09090, OBART10G09110, OBART10G09120, OBART10G09130, OBART10G09140, OBART10G09150, OBART10G09170, OBART10G09190, OBART10G09230, OBART10G09240,
OBART10G09250, OBART10G09270, OBART10G09300, OBART10G09350, OBART10G09360, OBART10G09370, OBART10G09380, OBART10G09390, OBART10G09450, OBART10G09460, OBART10G09490, OBART10G09510, OBART10G09520, OBART10G09530, OBART10G09540, OBART10G09560, OBART10G09610, OBART10G09620, OBART10G09650, OBART10G09670, OBART10G09700, OBART10G09730, OBART10G09740, OBART10G09750, OBART10G09810,
OBART10G09820, OBART10G09830, OBART10G09850, OBART10G09860, OBART10G09880, OBART10G09950, OBART10G10000, OBART10G10050, OBART10G10060, OBART10G10080, OBART10G10110, OBART10G10140, OBART10G10150, OBART10G10190, OBART10G10210, OBART10G10220, OBART10G10250, OBART10G10260, OBART10G10280, OBART10G10290, OBART10G10300, OBART10G10310, OBART10G10320, OBART10G10360, OBART10G10370,
OBART10G10380, OBART10G10390, OBART10G10400, OBART10G10430, OBART10G10450, OBART10G10480, OBART10G10500, OBART10G10530, OBART10G10540, OBART10G10550, OBART10G10570, OBART10G10590, OBART10G10600, OBART10G10620, OBART10G10630, OBART10G10640, OBART10G10650, OBART10G10670, OBART10G10680, OBART10G10700, OBART10G10720, OBART10G10750, OBART10G10770, OBART10G10780, OBART10G10810,
OBART10G10840, OBART10G10850, OBART10G10870, OBART10G10880, OBART10G10890, OBART10G10910, OBART10G10940, OBART10G10960, OBART10G10970, OBART10G10990, OBART10G11010, OBART10G11020, OBART10G11050, OBART10G11080, OBART10G11090, OBART10G11100, OBART10G11110, OBART10G11130, OBART10G11150, OBART10G11170, OBART10G11180, OBART10G11210, OBART10G11220, OBART10G11250, OBART10G11260,
OBART10G11270, OBART10G11280, OBART10G11290, OBART10G11300, OBART10G11340, OBART10G11380, OBART10G11400, OBART10G11440, OBART10G11460, OBART10G11470, OBART10G11480, OBART10G11500, OBART10G11510, OBART10G11520, OBART10G11530, OBART10G11560, OBART10G11590, OBART10G11640, OBART10G11650, OBART10G11660, OBART10G11670, OBART10G11680, OBART10G11690, OBART10G11740, OBART10G11750,
OBART10G11760, OBART10G11770, OBART10G11780, OBART10G11790, OBART10G11830, OBART10G11920, OBART10G11940, OBART10G11970, OBART10G12040, OBART10G12110, OBART10G12130, OBART10G12140, OBART10G12150, OBART10G12180, OBART10G12200, OBART10G12210, OBART10G12220, OBART10G12230, OBART10G12240, OBART10G12250, OBART10G12260, OBART10G12320, OBART10G12340, OBART10G12360, OBART10G12370,
OBART10G12390, OBART10G12400, OBART10G12410, OBART10G12430, OBART10G12440, OBART10G12470, OBART10G12480, OBART10G12490, OBART10G12510, OBART10G12530, OBART10G12540, OBART10G12570, OBART10G12580, OBART10G12600, OBART10G12620, OBART10G12640, OBART10G12670, OBART10G12680, OBART10G12690, OBART10G12700, OBART10G12710, OBART10G12720, OBART10G12780, OBART10G12810, OBART10G12840,
OBART10G12900, OBART10G12910, OBART10G12930, OBART10G12960, OBART10G12970, OBART10G13000, OBART10G13010, OBART10G13020, OBART10G13030, OBART10G13040, OBART10G13100, OBART10G13120, OBART10G13140, OBART10G13150, OBART10G13170, OBART10G13180, OBART10G13190, OBART10G13220, OBART10G13250, OBART10G13260, OBART10G13290, OBART10G13310, OBART10G13320, OBART10G13330, OBART10G13340,
OBART10G13370, OBART10G13410, OBART10G13440, OBART10G13450, OBART10G13490, OBART10G13520, OBART10G13530, OBART10G13570, OBART10G13590, OBART10G13640, OBART10G13650, OBART10G13690, OBART10G13720, OBART10G13740, OBART10G13750, OBART10G13760, OBART10G13770, OBART10G13780, OBART10G13790, OBART10G13800, OBART10G13810, OBART10G13830, OBART10G13840, OBART10G13860, OBART10G13870,
OBART10G13880, OBART10G13890, OBART10G13900, OBART10G13920, OBART10G13930, OBART10G13950, OBART10G13980, OBART10G14020, OBART10G14040, OBART10G14050, OBART10G14060, OBART10G14080, OBART10G14090, OBART10G14100, OBART10G14110, OBART10G14120, OBART10G14130, OBART10G14150, OBART10G14220, OBART10G14230, OBART10G14240, OBART10G14250, OBART10G14300, OBART10G14310, OBART10G14320,
OBART10G14330, OBART10G14340, OBART10G14410, OBART10G14420, OBART10G14430, OBART10G14440, OBART10G14450, OBART10G14500, OBART10G14510, OBART10G14540, OBART10G14560, OBART10G14570, OBART10G14580, OBART10G14620, OBART10G14640, OBART10G14650, OBART10G14670, OBART10G14700, OBART10G14730, OBART10G14760, OBART10G14770, OBART10G14780, OBART10G14790, OBART10G14830, OBART10G14850,
OBART10G14890, OBART10G14920, OBART10G14930, OBART10G14960, OBART10G14970, OBART10G14980, OBART10G14990, OBART10G15000, OBART10G15010, OBART10G15020, OBART10G15030, OBART10G15040, OBART10G15050, OBART10G15060, OBART10G15070, OBART10G15080, OBART10G15090, OBART10G15120, OBART10G15180, OBART10G15190, OBART10G15200, OBART10G15230, OBART10G15240, OBART10G15260, OBART10G15270,
OBART10G15280, OBART10G15290, OBART10G15310, OBART10G15320, OBART10G15350, OBART10G15360, OBART10G15370, OBART10G15400, OBART10G15430, OBART10G15440, OBART10G15450, OBART10G15470, OBART10G15520, OBART10G15530, OBART10G15540, OBART10G15550, OBART10G15560, OBART10G15570, OBART10G15610, OBART10G15620, OBART10G15630, OBART10G15640, OBART10G15650, OBART10G15670, OBART10G15710,
OBART10G15720, OBART10G15740, OBART10G15760, OBART10G15810, OBART10G15820, OBART10G15830, OBART10G15840, OBART10G15850, OBART10G15890, OBART10G15900, OBART10G15910, OBART10G15920, OBART10G15930, OBART10G15940, OBART10G15960, OBART10G15970, OBART10G15980, OBART10G15990, OBART10G16000, OBART10G16010, OBART10G16020, OBART10G16030, OBART10G16040, OBART10G16050, OBART10G16060,
OBART10G16070, OBART10G16090, OBART10G16100, OBART10G16110, OBART10G16120, OBART10G16140, OBART10G16220, OBART10G16240, OBART10G16250, OBART10G16260, OBART10G16270, OBART10G16280, OBART10G16300, OBART10G16320, OBART10G16380, OBART10G16390, OBART10G16400, OBART10G16420, OBART10G16530, OBART10G16570, OBART10G16600, OBART10G16610, OBART10G16630, OBART10G16640, OBART10G16650,
OBART10G16660, OBART10G16680, OBART10G16710, OBART10G16720, OBART10G16750, OBART10G16820, OBART10G16830, OBART10G16850, OBART10G16870, OBART10G16900, OBART10G16910, OBART10G16930, OBART10G16940, OBART10G17000, OBART10G17010, OBART10G17050, OBART10G17070, OBART10G17080, OBART10G17140, OBART10G17180, OBART10G17190, OBART10G17210, OBART10G17220, OBART10G17240, OBART10G17250,
OBART10G17260, OBART10G17300, OBART10G17330, OBART10G17340, OBART10G17400, OBART10G17410, OBART10G17450, OBART10G17480, OBART10G17490, OBART10G17520, OBART10G17560, OBART10G17590, OBART10G17670, OBART10G17680, OBART10G17690, OBART10G17730, OBART10G17740, OBART10G17750, OBART10G17760, OBART10G17770, OBART10G17810, OBART10G17850, OBART10G17860, OBART10G17880, OBART10G17890,
OBART10G17900, OBART10G17930, OBART10G17940, OBART10G17960, OBART10G17970, OBART10G18000, OBART10G18020, OBART10G18050, OBART10G18060, OBART10G18070, OBART10G18080, OBART10G18100, OBART10G18110, OBART10G18120, OBART10G18130, OBART10G18150, OBART10G18160, OBART10G18190, OBART10G18200, OBART10G18210, OBART10G18220, OBART10G18230, OBART10G18250, OBART10G18260, OBART10G18300,
OBART10G18330, OBART10G18430, OBART10G18440, OBART10G18470, OBART10G18480, OBART10G18490, OBART10G18500, OBART10G18550, OBART10G18560, OBART10G18580, OBART10G18600, OBART10G18640, OBART10G18650, OBART10G18670, OBART10G18690, OBART10G18700, OBART10G18720, OBART10G18730, OBART10G18770, OBART10G18780, OBART10G18800, OBART10G18810, OBART10G18820, OBART10G18840, OBART10G18850,
OBART10G18870, OBART10G18880, OBART10G18900, OBART10G18940, OBART10G18970, OBART10G18980, OBART10G19000, OBART10G19010, OBART10G19040, OBART10G19050, OBART10G19140, OBART10G19200, OBART10G19240, OBART10G19330, OBART10G19340, OBART10G19350, OBART10G19360, OBART10G19400, OBART10G19410, OBART10G19420, OBART10G19440, OBART10G19460, OBART10G19470, OBART10G19480, OBART10G19490,
OBART10G19510, OBART10G19550, OBART10G19560, OBART10G19570, OBART10G19590, OBART10G19600, OBART10G19610, OBART10G19620, OBART10G19700, OBART10G19720, OBART10G19730, OBART10G19740, OBART10G19770, OBART10G19800, OBART10G19840, OBART10G19860, OBART10G19870, OBART10G19880, OBART11G00010, OBART11G00090, OBART11G00110, OBART11G00120, OBART11G00140, OBART11G00200, OBART11G00220
